Malonyl-CoA biosynthesis in Tolypocladium paradoxum

Class: Lipid metabolism. Proteins placed by automatic annotation (unreviewed entries).

Sub-pathway: malonyl-CoA from acetyl-CoA
Step 1 of 1: biotin carboxylase (EC 6.3.4.14); acetyl-CoA carboxylase (EC 6.4.1.2). Genes: TPAR_08369 (A0A2S4KMG9)
  N(6)-biotinyl-L-lysyl-[protein] + hydrogencarbonate + ATP = N(6)-carboxybiotinyl-L-lysyl-[protein] + ADP + phosphate + H(+) [RHEA:13501]
  hydrogencarbonate + acetyl-CoA + ATP = malonyl-CoA + ADP + phosphate + H(+) [RHEA:11308]
